A KEGG organism pathway
Organism: Bacillus halotolerans (Prokaryotes > Bacteria > Bacilli > Bacillus)
Genes are placed on KEGG's reference pathway by orthology. The organism may not use every step.
Only part of this genome's gene assignments is listed here.

Genes:
* ligA (DIC78_06525): DNA ligase (NAD+) [K01972; EC 6.5.1.2]
* mfd (DIC78_09895): transcription-repair coupling factor (superfamily II helicase) [K03723; EC 5.6.2.4]

This pathway is Nucleotide excision repair - Bacillus halotolerans.
KEGG pathway bht03420
Class: Genetic Information Processing > Replication and repair
